Organism: Oryza sativa Kitaake
Source: MapMan bin assignment (PLAZA 5.0)

Helicase activities (12):
OsKitaake01g204700, OsKitaake05g148000, OsKitaake08g035100, OsKitaake08g039700, OsKitaake01g204600, OsKitaake06g064900, OsKitaake03g334100, OsKitaake08g118000, OsKitaake07g155900, OsKitaake03g087400, OsKitaake02g006200, OsKitaake03g309500

Factor (1):
OsKitaake11g106300

Intron-Lariat (ILS) complex (5):
OsKitaake01g232200, OsKitaake03g155600, OsKitaake03g418800, OsKitaake04g194800, OsKitaake12g212300

MapMan bin: RNA processing > pre-mRNA splicing > spliceosome assembly and disassembly
Identifier: 16.2.7
Parent bin: RNA processing > pre-mRNA splicing
Child terms with annotated genes: RNA processing > pre-mRNA splicing > spliceosome assembly and disassembly > RNA helicase activities (12); RNA processing > pre-mRNA splicing > spliceosome assembly and disassembly > assembly factor (GEMIN2) (1); RNA processing > pre-mRNA splicing > spliceosome assembly and disassembly > Intron-Lariat Spliceosome (ILS) complex (5)
